Pathway: Sulfur metabolism - Miscanthus floridulus
KEGG pathway mflo00920
Organism: Miscanthus floridulus (Eukaryotes > Plants > Monocots > Grass family)
Derived from the reference map by orthology, which does not show that the pathway is active here.
Class: Metabolism > Energy metabolism

Cysteine biosynthesis, serine => cysteine (module M00021, complete in this genome):
1) L-Serine => O-Acetyl-L-serine. L-Serine + Acetyl-CoA <=> O-Acetyl-L-serine + CoA (R00586, EC 2.3.1.30). Catalysed by serine O-acetyltransferase: 136449641, 136452872, 136452873, 136458896, 136480261, 136504926, 136505206, 136514177, 136517190, 136540462.
2) O-Acetyl-L-serine + Hydrogen sulfide => L-Cysteine. O-Acetyl-L-serine + Hydrogen sulfide <=> L-Cysteine + Acetate (R00897, EC 2.5.1.47). Catalysed by cysteine synthase: 136449727, 136461954, 136463104, 136471397, 136471472, 136493028, 136506137, 136506674, 136520400, 136520425, 136520517, 136520856, 136520981, 136523435, 136527327, 136527476, 136527575, 136528460, 136528510, 136528515, 136529328, 136529795, 136549947; L-3-cyanoalanine synthase/ cysteine synthase: 136494393.

Assimilatory sulfate reduction, plants, sulfate => H2S (module M00987, partly present):
1) Sulfate <=> Adenylyl sulfate. ATP + Sulfate <=> Diphosphate + Adenylyl sulfate (R00529, EC 2.7.7.4). Catalysed by 3'-phosphoadenosine 5'-phosphosulfate synthase: 136460400, 136494284, 136497511, 136518678, 136518742.
2) Adenylyl sulfate => Sulfite. Reaction R05717. No gene is listed for this step.
3) Sulfite <=> Hydrogen sulfide. Hydrogen sulfide + 6 Oxidized ferredoxin + 3 H2O <=> Sulfite + 6 Reduced ferredoxin + 6 H+ (R00859, EC 1.8.7.1). Catalysed by sulfite reductase (ferredoxin): 136516274.

Further reactions:
  Adenylyl sulfate => 3'-Phosphoadenylyl sulfate. ATP + Adenylyl sulfate <=> ADP + 3'-Phosphoadenylyl sulfate (R00509, EC 2.7.1.25). Catalysed by adenylylsulfate kinase: 136482691, 136482697, 136487080, 136504649, 136504976, 136535557, 136542542; 3'-phosphoadenosine 5'-phosphosulfate synthase: 136460400, 136494284, 136497511, 136518678, 136518742.
  Sulfate <=> Adenylyl sulfate. ADP + Sulfate <=> Orthophosphate + Adenylyl sulfate (R00530, EC 2.7.7.5). Catalysed by sulfate adenylyltransferase (ADP) / adenylylsulfatase: 136492206, 136493264, 136497443.
  Adenylyl sulfate => Sulfate. Adenylyl sulfate + H2O <=> AMP + Sulfate (R00531, EC 3.6.2.1). Catalysed by sulfate adenylyltransferase (ADP) / adenylylsulfatase: 136492206, 136493264, 136497443.
  3'-Phosphoadenylyl sulfate => Adenylyl sulfate. 3'-Phosphoadenylyl sulfate + H2O <=> Adenylyl sulfate + Orthophosphate (R00508, EC 3.1.3.7). Catalysed by 3'(2'), 5'-bisphosphate nucleotidase: 136464821, 136475142, 136552531; 3'(2'), 5'-bisphosphate nucleotidase / inositol polyphosphate 1-phosphatase: 136503266, 136504369, 136506719, 136506768.
  Sulfite => Sulfate. Sulfite + Oxygen + H2O <=> Sulfate + Hydrogen peroxide (R00533, EC 1.8.3.1). Catalysed by sulfite oxidase: 136476942.
  S-Sulfanylglutathione => Sulfite. S-Sulfanylglutathione + Oxygen + H2O <=> Glutathione + Sulfite (R08678, EC 1.13.11.18). Catalysed by sulfur dioxygenase: 136450263, 136458677.
  Methanethiol => Hydrogen sulfide. Methanethiol + Oxygen + H2O <=> Hydrogen sulfide + Formaldehyde + Hydrogen peroxide (R01851, EC 1.8.3.4). Catalysed by methanethiol oxidase: 136451001, 136451003, 136459691, 136459750.
  Thiosulfate => Sulfite. Thiosulfate + Cyanide ion <=> Sulfite + Thiocyanate (R01931, EC 2.8.1.1). Catalysed by thiosulfate/3-mercaptopyruvate sulfurtransferase: 136465802, 136504158, 136504349, 136514227, 136514228.

Modules complete in this genome:
  Cysteine biosynthesis, serine => cysteine (M00021)
